# Amino acid metabolism > biosynthesis > shikimate family > phenylalanine and tyrosine > Tyr-sensitive arogenate dehydrogenase (ADH)

Organism: Ostreococcus lucimarinus
Source: MapMan bin assignment (Mercator4 X4, Ensembl Plants 39)

Genes assigned to this bin (1):
- Ardh (arogenate dehydrogenase, putative)

Identifier: 4.1.5.2.4
Parent bin: Amino acid metabolism > biosynthesis > shikimate family > phenylalanine and tyrosine
